Mild drought

Organism: Eragrostis curvula
Source: Plant Reactome R-ECU-9928970

Inferred computationally, by protein orthology, from the curated rice pathway; names of forms and residue numbers follow that pathway's proteins.

Part of: Flowering under drought stress
Contains the pathways:
- Drought escape (DE) via ABA-dependent pathway
- Drought escape (DE) via ABA-independent pathway

Genes (sub-pathways included) (13): EJB05_06898, EJB05_10374, EJB05_15983, EJB05_15984, EJB05_20171, EJB05_20764, EJB05_22798, EJB05_31134, EJB05_45257, EJB05_46118, EJB05_46894, EJB05_46909, EJB05_55451